hyposulfatemia with skeletal dysplasia
Mus musculus, Rat Genome Database disease ontology annotations

An inherited metabolic disorder characterized by reduced plasma sulfate levels, increased urinary sulfate excretion, and skeletal dysplasia, including proportionate short stature, epiphyseal abnormalities and metaphyseal flaring, and vertebral irregularities with kyphosis, lordosis, or scoliosis that has material basis in homozygous or compound heterozygous mutation in the SLC13A gene on chromosome 7q31.

Identifier: DOID:0070795
Synonyms: HSSD
Parent terms: is a autosomal recessive disease; is a spondyloepimetaphyseal dysplasia; is a inherited metabolic disorder
Evidence codes: ISO sequence orthology

Genes annotated directly (1):
- Slc13a1 (solute carrier family 13 (sodium/sulfate symporters), member 1): ISO from ClinVar; ISO from OMIM
